Limnobacter_thiooxidans (zimmermann-kogadeeva-group/Practical_Metabolic_modelling): Exchange and demand reactions
Organism: Limnobacter thiooxidans
247 reactions.

Boundary reactions, cytosol, leaves the system: 2-Octaprenyl-6-hydroxyphenol; P-Cresol; S-Adenosyl-4-methylthio-2-oxobutanoate; Heme O C49H56FeN4O5; Molybdate; Siroheme.

Boundary reactions, extracellular space, both ways: (S)-Propane-1,2-diol; 2,3-diaminopropionate; 2-Aminoethylphosphonate; 2-Dehydro-D-gluconate; N 2 methyl 3 5 dinitrophenyl 4 methyl 3 5 dinitroaniline; 2-Phosphoglycolate; 3,4-Dihydroxybenzoate; N N bis 3 5 dinitrotolyl amine; 3 AMP; 3 CMP; 3 Hydroxy 4 acetylthiobutanoic acid; 3-Methylbutanoic acid; 4-Aminobutanal; 4-Amino-5-hydroxymethyl-2-methylpyrimidine; 4-Hydroxy-benzyl alcohol; 4-Hydroxybenzaldehyde; 4-Hydroxybenzoate; 4-Hydroxyphenylacetate; Trans 4 Hydroxy L proline; 4 Oxopentanoate; 5'-deoxyribose; 5-Methylthio-5-deoxy-D-ribulose 1-phosphate; 6 acetylthiohexanoic acid; 6-Phospho-D-gluconate; L-alanine-L-glutamate; 3 Hydroxy 10 phenyldecanoic acid; Acetate; Acetaldehyde; N-Acetyl-D-glucosamine; N-Acetyl-D-mannosamine; Cis-Aconitate; R Acetoin; Acetamide; Adenosine; Agmatine; Ala L asp L; Ala L glu L; L-Alanine; L alaninylhistidine; L alaninylleucine; L alaninylthreonine; L alaninyltryptophan; N-Acetyl-D-glucosamine(anhydrous)N-Acetylmuramic acid; Arbutin 6-phosphate; Arbutin; L-Arginine; L-Ascorbate; L-Asparagine; Arsenite; Arsenate; L-Aspartate; Biotin; Butyrate (n-C4:0); Benzoate; Calcium; Catechol; Cellobiose; Cys Gly; Choline; Choline sulfate; Chsterol c; Citrate; Chloride; Carboxymycobactin T (R=8 carbon, final carbon is carboxyl group); CO2; Co2+; L-Carnitine; Copper; Hydrogen cyanide; Cyanate; L-Cysteine; Cytidine; 2,3-dihydroxybenzoate; Decanoate (n-C10:0); Dodecanoate (n-C12:0); Dimethyl sulfide; Dimethyl sulfoxide; Enterochelin; Ethanol; Formaldehyde; Iron(III) chelated carboxymycobactin T (R=8 carbon, final carbon is carboxyl group); Fe2+; Iron (Fe3+); Fe(III)dicitrate; 2-3-dihydroxybenzoylserine trimer-Fe-III; Ferrypyoverdine P putida KT2440 specific; Fe-enterobactin; Folate; Formate; D-Fructose; L-fuculose; D-Galactose; Galactitol; D-Galacturonate; D-Glucosamine; D-Glucose; D-Glucarate; D-Glucuronate; L-Glutamine; L-Glutamate; Gly asn L; Gly asp L; Glycine; Gly glu L; Gly pro L C7H12N2O3; Glycerol 2-phosphate; Glycerol; Glycol; L glycinylglutamine; L glycinylglutamate; Glycylglycine; L Glycinylmethionine; Glycylphenylalanine; L glycinylserine; Oxidized glutathione; Reduced glutathione; Guanine; Hydrogen; Hydrogen peroxide; H2O; Hydrogen sulfide; H+; Bicarbonate; Hexadecanoate (n-C16:0); Hexadecenoate (n-C16:1); 3-[(3aS,4S,5R,7aS)-5-hydroxy-7a-methyl-1-oxo-octahydro-1H-indene-4-carboxylate; L-Histidine; L histidinylglycine; L histidinylhistidine; L-Homoserine; Heptanoate; Hexanoate (n-C6:0); Hypoxanthine; Isocitrate; L-Isoleucine; Indole 3 acetate; Indole; Iron bound extracellular staphyloferrin A; Iron bound extracellular staphyloferrin B; Potassium; L-Lactate; L-Leucine; Leucylleucine; Linoleic acid (all cis C18:2) n-6; L-Lysine; M-Xylene; D-Malate; L-Malate; Maltose; D-Mannose.

Boundary reactions, extracellular space, both ways: Methanol; Met L ala L C8H16N2O3S; D-Methionine; L-Methionine; L methionine R oxide; L Methionine S oxide; Magnesium; Manganese; D-Mannitol 1-phosphate; D-Mannitol; Molybdate; Methanesulfonate; Ammonium; NMN; Nitrite; Nitrate; Nitric oxide; Nonanoate; O2; Octadecanoate (n-C18:0); Octadecenoate (n-C18:1); Octanoate (n-C8:0); L Ornithine; Oxalate; P-methyltoluene; Phenylacetaldehyde; Phenylethyl alcohol; L-Phenylalanine; 10 Phenyldecanoic acid; 7 Phenylheptanoic acid; 6 Phenylhexanoic acid; Protoheme; 9 Phenylnonanoic acid; 8 Phenyloctanoic acid; 5 phenylvaleric acid; Phosphate; Pimelate; Propionate (n-C3:0); Phosphonate; Diphosphate; 1-Propanol; L-Proline; L-Prolinylglycine; Proline-histidine-glutamine tripeptide; Pentanoate; Putrescine; Petroselaidic acid; Pyridoxine; Pyoverdine P putida specific; Pyruvate; D-Ribose; L-Rhamnose; N Ribosylnicotinamide; Sulfur; Salmochelin-S2-Fe-III; Salmochelin-S4; Salmochelin-S4-Fe-III; Salmochelin-SX; D-Sorbitol; Selenate; L-Serine; Serine-glutamine-glycine tripeptide; Siroheme; Shikimate; Selenite; Sulfite; Sulfate; Spermidine; Staphyloferrin A; Staphyloferrin B; Sucrose; D-tartrate; Taurine; Thiocyanate; L-Threonine; Thymine; 2 4 6 Trinitrotoluene; Toluene; Trehalose; L-Tryptophan; Thiosulfate; Tetradecanoate (n-C14:0); Tetradecenoate (n-C14:1); L-Tyrosine; Uracil; Urea; Vaccenic acid; D Valine; L-Valine; D-Xylose; Zinc.